A KEGG organism pathway
Organism: Erwinia persicina (Prokaryotes > Bacteria > Enterobacteria > Erwinia)
Genes are placed on KEGG's reference pathway by orthology. The organism may not use every step.

Reactions:
Daidzin => Daidzein. Daidzin + H2O <=> Daidzein + beta-D-Glucose (R13051, EC 3.2.1.21). Catalysed by beta-glucosidase: CI789_11700.
Genistin => Genistein. Genistin + H2O <=> Genistein + beta-D-Glucose (R13052, EC 3.2.1.21). Catalysed by beta-glucosidase: CI789_11700.
Isoquercitrin => Quercetin. Isoquercitrin + H2O <=> Quercetin + beta-D-Glucose (R13065, EC 3.2.1.21). Catalysed by beta-glucosidase: CI789_11700.
Naringenin 7-O-beta-D-glucoside => Naringenin. Naringenin 7-O-beta-D-glucoside + H2O <=> Naringenin + beta-D-Glucose (R13081, EC 3.2.1.21). Catalysed by beta-glucosidase: CI789_11700.

This pathway is Degradation of flavonoids - Erwinia persicina.
KEGG pathway epe00946
Class: Metabolism > Biosynthesis of other secondary metabolites

Flavonoids are polyphenolic compounds with the C6-C3-C6 skeleton structure. Natural flavonoids, including their O-glycoside and C-glycoside forms, are synthesized as plant secondary metabolites and thus ubiquitously found in foods of plant origin. Because of the potential health benefits of dietary flavonoids, there has been much interest in characterizing the involvement of gut microbiome and identifying key metabolites and their interactions. For example, equol metabolized from soy products is known to have estrogenic activity.
